XMP biosynthesis via de novo pathway in Haloplanus vescus

Class: Purine metabolism. Proteins placed by automatic annotation (unreviewed entries).

Sub-pathway: XMP from IMP
Step 1 of 1: IMP dehydrogenase (EC 1.1.1.205). Genes: guaB (SAMN04488065_0057, A0A1H3VL24)
  IMP + NAD(+) + H2O = XMP + NADH + H(+) [RHEA:11708]
